# Porphyrin metabolism - Rubellicoccus peritrichatus
KEGG pathway puo00860
Organism: Rubellicoccus peritrichatus (Prokaryotes > Bacteria > Verrucomicrobiota > Rubellicoccus)
The steps and any description are KEGG's general ones. This genome's genes are matched to them by orthology.
Class: Metabolism > Metabolism of cofactors and vitamins

[Heme biosynthesis, plants and bacteria, glutamate => heme (module M00121, complete in this genome)]
1) L-Glutamate => L-Glutamyl-tRNA(Glu). tRNA(Glu) + L-Glutamate + ATP <=> L-Glutamyl-tRNA(Glu) + Diphosphate + AMP (R05578, EC 6.1.1.17). Catalysed by glutamyl-tRNA synthetase: RZN69_00970, RZN69_13130.
2) L-Glutamyl-tRNA(Glu) => (S)-4-Amino-5-oxopentanoate. L-Glutamyl-tRNA(Glu) + NADPH + H+ <=> (S)-4-Amino-5-oxopentanoate + tRNA(Glu) + NADP+ (R04109, EC 1.2.1.70). Catalysed by glutamyl-tRNA reductase: hemA (RZN69_11700).
3) (S)-4-Amino-5-oxopentanoate => 5-Aminolevulinate. 5-Aminolevulinate <=> (S)-4-Amino-5-oxopentanoate (R02272, EC 5.4.3.8). Catalysed by glutamate-1-semialdehyde 2,1-aminomutase: hemL (RZN69_15145), RZN69_20765.
4) 5-Aminolevulinate => Porphobilinogen. 2 5-Aminolevulinate <=> Porphobilinogen + 2 H2O (R00036, EC 4.2.1.24). Catalysed by porphobilinogen synthase: hemB (RZN69_01500).
5) Porphobilinogen => Hydroxymethylbilane. 4 Porphobilinogen + H2O <=> Hydroxymethylbilane + 4 Ammonia (R00084, EC 2.5.1.61). Catalysed by hydroxymethylbilane synthase: hemC (RZN69_09460).
6) Hydroxymethylbilane => Uroporphyrinogen III. Hydroxymethylbilane <=> Uroporphyrinogen III + H2O (R03165, EC 4.2.1.75). Catalysed by uroporphyrinogen III methyltransferase / synthase: cobA (RZN69_09465).
7) Uroporphyrinogen III => Coproporphyrinogen III. Uroporphyrinogen III <=> Coproporphyrinogen III + 4 CO2 (R03197, EC 4.1.1.37). Catalysed by uroporphyrinogen decarboxylase: hemE (RZN69_05310).
8) Coproporphyrinogen III => Protoporphyrinogen IX. Coproporphyrinogen III + Oxygen <=> Protoporphyrinogen IX + 2 CO2 + 2 H2O (R03220, EC 1.3.3.3). Catalysed by coproporphyrinogen III oxidase: hemF (RZN69_05315). Alternatively: Coproporphyrinogen III + 2 S-Adenosyl-L-methionine <=> Protoporphyrinogen IX + 2 CO2 + 2 L-Methionine + 2 5'-Deoxyadenosine (R06895, EC 1.3.98.3). Catalysed by oxygen-independent coproporphyrinogen III oxidase: RZN69_12075, hemN (RZN69_16500).
9) Protoporphyrinogen IX => Protoporphyrin. Protoporphyrinogen IX + 3 Oxygen <=> Protoporphyrin + 3 Hydrogen peroxide (R03222, EC 1.3.3.4). Catalysed by protoporphyrinogen/coproporphyrinogen III oxidase: hemG (RZN69_13490).
10) Protoporphyrin => Heme. Protoporphyrin + Fe2+ <=> Heme + 2 H+ (R00310, EC 4.98.1.1). Catalysed by protoporphyrin/coproporphyrin ferrochelatase: hemH (RZN69_00015).

[Heme biosynthesis, bacteria, glutamyl-tRNA => coproporphyrin III => heme (module M00926, partly present)]
1) L-Glutamyl-tRNA(Glu) => (S)-4-Amino-5-oxopentanoate. Reaction R04109 (hemA), as in step 2 of module M00121.
2) (S)-4-Amino-5-oxopentanoate => 5-Aminolevulinate. Reaction R02272 (hemL, RZN69_20765), as in step 3 of module M00121.
3) 5-Aminolevulinate => Porphobilinogen. Reaction R00036 (hemB), as in step 4 of module M00121.
4) Porphobilinogen => Hydroxymethylbilane. Reaction R00084 (hemC), as in step 5 of module M00121.
5) Hydroxymethylbilane => Uroporphyrinogen III. Reaction R03165 (cobA), as in step 6 of module M00121.
6) Uroporphyrinogen III => Coproporphyrinogen III. Reaction R03197 (hemE), as in step 7 of module M00121.
7) Coproporphyrinogen III => Coproporphyrin III. Coproporphyrinogen III + 3 Oxygen <=> Coproporphyrin III + 3 Hydrogen peroxide (R04178, EC 1.3.3.15). Catalysed by protoporphyrinogen/coproporphyrinogen III oxidase: hemG.
8) Coproporphyrin III => Fe-coproporphyrin III. Fe-coproporphyrin III + 2 H+ <=> Coproporphyrin III + Fe2+ (R11329, EC 4.99.1.9). Catalysed by protoporphyrin/coproporphyrin ferrochelatase: hemH.
9) Fe-coproporphyrin III => Heme. Reaction R11522. No gene is listed for this step.

[Further reactions]
- Uroporphyrinogen III => Precorrin 2. 2 S-Adenosyl-L-methionine + Uroporphyrinogen III <=> 2 S-Adenosyl-L-homocysteine + Precorrin 2 (R03194, EC 2.1.1.107). Catalysed by uroporphyrinogen III methyltransferase / synthase: cobA.
- Cob(II)yrinate a,c diamide => Adenosyl cobyrinate a,c diamide. 2 ATP + 2 Cob(II)yrinate a,c diamide + [Reduced NADPH---hemoprotein reductase] <=> 2 Triphosphate + 2 Adenosyl cobyrinate a,c diamide + [Oxidized NADPH---hemoprotein reductase] (R12184, EC 2.5.1.17). Catalysed by cob(I)alamin adenosyltransferase: RZN69_05250, RZN69_11830.
- Cob(I)yrinate a,c diamide => Adenosyl cobyrinate a,c diamide. Cob(I)yrinate a,c diamide + ATP <=> Adenosyl cobyrinate a,c diamide + Triphosphate (R05220, EC 2.5.1.17). Catalysed by cob(I)alamin adenosyltransferase: RZN69_05250, RZN69_11830.
- Uroporphyrinogen I => Coproporphyrinogen I. Uroporphyrinogen I <=> Coproporphyrinogen I + 4 CO2 (R04972, EC 4.1.1.37). Catalysed by uroporphyrinogen decarboxylase: hemE.
- Bilirubin beta-diglucuronide => D-Urobilinogen. Bilirubin beta-diglucuronide + 2 H2O + 3 Reduced acceptor <=> D-Urobilinogen + 2 D-Glucuronate + 3 Acceptor (R04979, EC 3.2.1.31). Catalysed by beta-glucuronidase: RZN69_10100, RZN69_22100.
- Heme => Heme O. Heme + H2O + trans,trans-Farnesyl diphosphate <=> Heme O + Diphosphate (R07411, EC 2.5.1.141). Catalysed by heme o synthase: cyoE (RZN69_16810).
- Heme O => Heme A. Heme O + H2O + 2 Acceptor <=> Heme A + 2 Reduced acceptor (R07412, EC 1.17.99.9). Catalysed by heme a synthase: RZN69_16805.
- Heme => Biliverdin-IX-delta + Fe2+. Heme + 3 Reduced acceptor + 3 Oxygen <=> Biliverdin-IX-delta + CO + Fe2+ + 3 Acceptor + 3 H2O (R11816, EC 1.14.99.58). Catalysed by heme oxygenase (biliverdin-IX-beta and delta-forming): RZN69_12120.
- Heme => Biliverdin-IX-beta + Fe2+. Heme + 3 Reduced acceptor + 3 Oxygen <=> Biliverdin-IX-beta + CO + Fe2+ + 3 Acceptor + 3 H2O (R11817, EC 1.14.99.58). Catalysed by heme oxygenase (biliverdin-IX-beta and delta-forming): RZN69_12120.
- Cob(I)alamin => Cobamide coenzyme. ATP + Cob(I)alamin <=> Triphosphate + Cobamide coenzyme (R01492, EC 2.5.1.17). Catalysed by cob(I)alamin adenosyltransferase: RZN69_05250, RZN69_11830.
- Cobinamide => Adenosyl cobinamide. ATP + Cobinamide <=> Triphosphate + Adenosyl cobinamide (R07268, EC 2.5.1.17). Catalysed by cob(I)alamin adenosyltransferase: RZN69_05250, RZN69_11830.

[Modules complete in this genome]
- Heme biosynthesis, plants and bacteria, glutamate => heme (M00121)
